EMBL GEMs Thermocrispum agreste DSM 44070: Fatty Acid Degradation
Organism: Thermocrispum agreste DSM 44070
3 reactions and 8 genes.
The model file names no subsystems; reactions are grouped by the subsystem or pathway that their identifiers have in BiGG, VMH, KEGG or MetaCyc, so a group may be only a fragment of its pathway.

- Crotonoyl-CoA + H+ + NADH -> Butanoyl-CoA + NAD+ in the cytosol. Acyl-CoA dehydrogenase (butanoyl-CoA) (EC 1.3.99.2), encoded by WP_028847351.1 or WP_038044539.1 or WP_051310326.1.
- H+ + Trans-Hex-2-enoyl-CoA + NADH -> Hexanoyl-CoA (n-C6:0CoA) + NAD+ in the cytosol. Acyl-CoA dehydrogenase (hexanoyl-CoA) (EC 1.3.1.44), encoded by WP_028847351.1.
- ATP + CoA + Tetradecanoate (n-C14:0) -> AMP + Diphosphate + Tetradecanoyl-CoA (n-C14:0CoA) in the cytosol. Fatty acid  CoA ligase  tetradecanoate, encoded by WP_028847516.1 or WP_028847584.1 or WP_028848618.1 or WP_038045460.1 or WP_084609177.1.